MapMan bin: Vesicle trafficking > ER export trafficking > Coat protein II (COPII) coatomer machinery > coat protein complex > scaffolding component Sec13
Species: Olea europaea
Database: MapMan bin assignment (PLAZA 5.0)
Identifier: 22.1.1.1.1
Parent bin: Vesicle trafficking > ER export trafficking > Coat protein II (COPII) coatomer machinery > coat protein complex

Genes assigned to this bin (4):
- Oeu060491.1
- Oeu031506.1
- Oeu023267.1
- Oeu063938.1
